Pyridoxal 5'-phosphate salvage in Mucilaginibacter gotjawali

Class: Cofactor metabolism. Proteins placed by automatic annotation (unreviewed entries).

Sub-pathway: pyridoxal 5'-phosphate from pyridoxine 5'-phosphate
Step 1 of 1: pyridoxal 5'-phosphate synthase (EC 1.4.3.5). Genes: pdxH (MgSA37_02126, A0A0X8X185)
  pyridoxine 5'-phosphate + O2 = pyridoxal 5'-phosphate + H2O2 [RHEA:15149]
  pyridoxamine 5'-phosphate + O2 + H2O = pyridoxal 5'-phosphate + H2O2 + NH4(+) [RHEA:15817]

Not placed at a step:
Other members. Genes: pdxH (FHS11_000099, A0A839S740)
